L-phenylalanine biosynthesis in Nocardiopsis dassonvillei subsp. dassonvillei DSM 43111

Class: Amino-acid biosynthesis. Proteins placed by automatic annotation (unreviewed entries).

Sub-pathway: phenylpyruvate from prephenate
Step 1 of 1: prephenate dehydratase (EC 4.2.1.51). Genes: pheA (Ndas_5270, D7B8Z2)
  prephenate + H(+) = 3-phenylpyruvate + CO2 + H2O [RHEA:21648]
